cokagem C.okamuranus carotenoid curated, a genome-scale metabolic model of Cladosiphon okamuranus: subsystems with one or two reactions (part 6 of 8)

ethylene biosynthesis II (microbes)
- NAD+ + L-glutamate-5-semialdehyde + H2O => NADH + L-glutamate + 2 H+ in the cytosol. 1-pyrroline-5-carboxylate dehydrogenase, encoded by g6884.t1.

L-proline degradation I
- NAD+ + L-glutamate-5-semialdehyde + H2O => NADH + L-glutamate + 2 H+ in the cytosol. 1-pyrroline-5-carboxylate dehydrogenase, encoded by g6884.t1.
- an electron-transfer quinone + L-proline => an electron-transfer quinol + H+ + (S)-1-pyrroline-5-carboxylate in the cytosol. RXN-14903, encoded by g10553.t1.

baicalein degradation (hydrogen peroxide detoxification)
- baicalein + hydrogen peroxide => 6,7-dehydrobaicalein + 2 H2O in the cytosol. baicalein peroxidase, encoded by (g7799.t1) or (g18225.t1) or (g17493.t1) or (g3371.t1) or (g17214.t1) or (g7963.t1) or (g11419.t1) or (g8767.t1) or (g17465.t1) or (g5801.t1) or (g11177.t1) or (g10525.t1) or (g17405.t1) or (g14589.t1) or (g14994.t1) or (g11555.t1) or (g17018.t1) or (g4060.t1) or (g15122.t1) or (g11917.t1) or (g4217.t1) or (g11134.t1) or (g10313.t1) or (g13066.t1) or (g16837.t1) or (g13062.t1) or (g13062.t2) or (g13450.t2) or (g13451.t1) or (g13450.t1) or (g10147.t1) or (g18333.t1) or (g10978.t2) or (g10978.t1) or (g7271.t1) or (g8079.t1) or (g11119.t1) or (g15027.t2) or (g13109.t1) or (g13109.t2) or (g11480.t1) or (g11479.t1) or (g3446.t2) or (g3446.t1) or (g17619.t1) or (g8163.t1) or (g10012.t1) or (g12704.t1) or (g17620.t1) or (g6246.t1) or (g13441.t1) or (g12658.t2) or (g12658.t1) or (g16996.t1) or (g19111.t1) or (g18742.t1) or (g17893.t1) or (g3777.t1) or (g3777.t2) or (g16997.t1) or (g16995.t1) or (g3776.t1) or (g17894.t1) or (g10387.t1) or (g11339.t1) or (g18261.t2) or (g18261.t1) or (g3778.t1) or (g17461.t1) or (g10212.t1) or (g10206.t1) or (g10214.t1) or (g10291.t1) or (g10211.t1) or (g10208.t1) or (g10204.t1) or (g10205.t1) or (g17629.t1) or (g6317.t1) or (g18350.t2) or (g18350.t1) or (g6343.t1) or (g6346.t1) or (g6354.t1) or (g11802.t1) or (g18523.t1) or (g10388.t1) or (g3986.t1) or (g14414.t1) or (g15027.t1) or (g15549.t1) or (g3985.t1) or (g11804.t1) or (g10730.t1) or (g15805.t2) or (g6244.t1) or (g10751.t1) or (g5935.t1) or (g9040.t1) or (g15113.t1) or (g12515.t1) or (g9286.t1) or (g11812.t1) or (g10377.t1) or (g15805.t1) or (g9287.t1) or (g3931.t1) or (g9791.t1) or (g16971.t1).

L-methionine degradation II
- L-methionine => methanethiol + (2Z)-2-aminobut-2-enoate + H+ in the cytosol. methionine gamma-lyase, encoded by g16801.t1.

7-(3-amino-3-carboxypropyl)-wyosine biosynthesis
- S-adenosyl-L-methionine + guanine37 in tRNAPhe => an N1-methylguanine37 in tRNAPhe + S-adenosyl-L-homocysteine + H+ in the cytosol. tRNA (guanine37-N1)-methyltransferase, encoded by g18711.t1.
- S-adenosyl-L-methionine + 4-demethylwyosine37 in tRNAPhe => S-methyl-5'-thioadenosine + 7-[(3S)-3-amino-3-carboxypropyl]-4-demethylwyosine37 in tRNAPhe + H+ in the cytosol. RXN-14518, encoded by g5013.t1.

methylwyosine biosynthesis
- S-adenosyl-L-methionine + guanine37 in tRNAPhe => an N1-methylguanine37 in tRNAPhe + S-adenosyl-L-homocysteine + H+ in the cytosol. tRNA (guanine37-N1)-methyltransferase, encoded by g18711.t1.

wybutosine biosynthesis
- S-adenosyl-L-methionine + 7-[(3S)-(3-amino-3-carboxypropyl)]-wyosine37 in tRNAPhe => S-adenosyl-L-homocysteine + 7-[(3S)-4-methoxy-(3-amino-3-carboxypropyl)]-wyosine37 in tRNAPhe in the cytosol. RXN-14528, encoded by g14057.t1.
- 7-[(3S)-4-methoxy-(3-amino-3-carboxypropyl)]-wyosine37 in tRNAPhe + S-adenosyl-L-methionine + CO2 => wybutosine37 in tRNAPhe + S-adenosyl-L-homocysteine + 2 H+ in the cytosol. RXN-14520, encoded by g14057.t1.

Escherichia coli serotype O:86 O antigen biosynthesis
- UDP-α-D-galactose + N-acetyl-α-D-galactosaminyl-(1→3)-N-acetyl-α-D-galactosaminyldiphospho-ditrans,octacis-undecaprenol => β-D-galactosyl-(1→3)-N-acetyl-α-D-galactosaminyl-(1→3)-N-acetyl-α-D-galactosaminyldiphospho-ditrans,octacis-undecaprenol + UDP + H+ in the cytosol. UDP-Gal:α-D-GalNAc-1,3-α-D-GalNAc-diphosphoundecaprenol β-1,3-galactosyltransferase, encoded by (g5795.t1) or (g4634.t1) or (g4338.t1) or (g8171.t1).

N6-L-threonylcarbamoyladenosine37-modified tRNA biosynthesis
- L-threonine + hydrogencarbonate + ATP <=> L-threonylcarbamoyladenylate + diphosphate + H2O in the cytosol. threonylcarbamoyl-AMP synthase, encoded by g6280.t1.
- L-threonylcarbamoyladenylate + an adenine37 in tRNA => an N6-L-threonylcarbamoyladenine37 in tRNA + AMP in the cytosol. N6-L-threonylcarbamoyladenine synthase, encoded by (g6901.t1) or (g6901.t2) or (g12567.t1).

oleate beta-oxidation (reductase-dependent, yeast)
- NADPH + (2E,4E)-tetradecadienoyl-CoA + H+ => NADP+ + (3E)-tetradec-3-enoyl-CoA in the cytosol. 2-trans,4-trans-tetradecadienoyl-CoA reductase, encoded by (g15571.t1) or (g3847.t1).

PWY-7243
- a pectin => 4-(4-deoxy-α-D-galact-4-enuronosyl)-D-galacturonate in the cytosol. RXN-14897, encoded by (g14696.t2) or (g14696.t1) or (g8363.t1) or (g9352.t1) or (g14294.t1) or (g9020.t1) or (g6735.t1) or (g11291.t1) or (g11296.t1) or (g6263.t4) or (g6263.t3) or (g6263.t1) or (g6263.t2) or (g9138.t1) or (g3698.t1) or (g3698.t2) or (g11803.t1) or (g14290.t1) or (g15737.t1) or (g14707.t1) or (g4422.t1) or (g6919.t1) or (g16180.t1) or (g14268.t1) or (g14265.t1) or (g18055.t1) or (g17407.t1) or (g15553.t1) or (g4265.t1) or (g12763.t1) or (g17551.t1) or (g10032.t1) or (g10031.t1) or (g14291.t1) or (g15272.t1) or (g15271.t1) or (g14059.t1) or (g4445.t1) or (g15552.t1) or (g14267.t1) or (g10942.t1) or (g14269.t1) or (g13121.t1) or (g11192.t1) or (g17468.t1) or (g4935.t3) or (g4935.t2) or (g4935.t1) or (g4935.t4) or (g13969.t1) or (g12606.t3) or (g12606.t1) or (g7552.t1) or (g12606.t2) or (g17149.t1) or (g17150.t1) or (g9612.t1) or (g9609.t1) or (g9611.t1) or (g9615.t1) or (g8330.t1) or (g13306.t1) or (g17157.t1) or (g15530.t1) or (g15529.t2) or (g15529.t3) or (g15529.t1) or (g15528.t1) or (g17401.t1).

(5R)-carbapenem carboxylate biosynthesis
- an electron-transfer quinone + L-proline => an electron-transfer quinol + H+ + (S)-1-pyrroline-5-carboxylate in the cytosol. RXN-14903, encoded by g10553.t1.

aurachin A, B, C and D biosynthesis
- NAD(P)H + aurachin C + H+ + oxygen => aurachin C epoxide + NAD(P)+ + H2O in the cytosol. RXN-15029, encoded by (g14450.t1) or (g5981.t1) or (g6801.t1) or (g9815.t1).
- 4-hydroxy-2-methyl-4-[(2E,6E)-3,7,11-trimethyldodeca-2,6,10-trien-1-yl]quinolin-3(4H)-one 1-oxide => 4-hydroxy-2-methyl-3-oxo-4-farnesyl-3,4-dihydroquinoline-1-oxide in the cytosol. RXN-17334, encoded by (g14450.t1) or (g5981.t1) or (g6801.t1) or (g9815.t1).

phospholipid remodeling (phosphatidate, yeast)
- oleoyl-CoA + 1-oleyl-2-lyso-phosphatidate => dioleoyl phosphatidate + coenzyme A in the cytosol. acyl-CoA:lyso-phosphatidate acyltransferase, encoded by (g11014.t1) or (g3947.t1) or (g8311.t1) or (g9242.t1) or (g9180.t1) or (g8946.t1) or (g17224.t1) or (g16585.t1) or (g3953.t2) or (g3953.t1).
- dioleoyl phosphatidate + H2O => 1-oleyl-2-lyso-phosphatidate + oleate + H+ in the cytosol. phospholipase A2, encoded by (g3953.t2) or (g3953.t1) or (g9180.t1) or (g4217.t1) or (g14090.t1) or (g16790.t1) or (g8946.t1) or (g3725.t1) or (g17073.t1) or (g10476.t1) or (g12185.t1) or (g13327.t1) or (g5348.t1) or (g17026.t1) or (g8062.t1) or (g8626.t1) or (g12770.t1) or (g10322.t1) or (g11767.t1) or (g11123.t1) or (g11613.t1) or (g11608.t2) or (g10992.t1) or (g15151.t1) or (g16826.t1) or (g18973.t1) or (g10401.t1) or (g11595.t1) or (g11654.t1) or (g9647.t1) or (g13082.t1) or (g5510.t1) or (g16824.t1) or (g6330.t1) or (g10394.t1) or (g12312.t1) or (g12171.t1) or (g8637.t1) or (g15023.t1) or (g11608.t3) or (g12110.t1) or (g11608.t1) or (g8021.t1) or (g8912.t1) or (g3333.t1) or (g17072.t1) or (g15147.t1) or (g8022.t1) or (g7194.t1) or (g6885.t1) or (g12792.t1) or (g7990.t1) or (g3948.t1) or (g16823.t1) or (g6329.t1) or (g17193.t1) or (g16372.t1) or (g7321.t1) or (g17076.t1) or (g8000.t1) or (g11126.t1) or (g9168.t1) or (g13658.t1) or (g11629.t1) or (g8622.t1) or (g16825.t1) or (g6774.t1) or (g11807.t1) or (g12355.t1) or (g9698.t1) or (g11639.t1) or (g12271.t1) or (g11349.t1) or (g7319.t1) or (g9098.t1) or (g5649.t1) or (g10326.t1) or (g13087.t1) or (g6371.t2) or (g7996.t1) or (g6371.t1) or (g11633.t1) or (g12999.t1) or (g4493.t1) or (g13059.t1) or (g7322.t1) or (g10392.t1) or (g10320.t1) or (g4037.t1) or (g15156.t1) or (g8001.t1) or (g8056.t1) or (g11625.t1) or (g17071.t1) or (g10037.t1) or (g15584.t1) or (g4040.t1) or (g12573.t1) or (g11108.t1) or (g11999.t1) or (g6361.t1) or (g12304.t1).

phospholipid remodeling (phosphatidylcholine, yeast)
- 1,2-dipalmitoyl-phosphatidylcholine + H2O => H+ + 1-16:0-2-lysophosphatidylcholine + palmitate in the cytosol. phospholipase A2, encoded by (g3953.t2) or (g3953.t1) or (g9180.t1) or (g4217.t1) or (g14090.t1) or (g16790.t1) or (g8946.t1) or (g3725.t1) or (g17073.t1) or (g10476.t1) or (g12185.t1) or (g13327.t1) or (g5348.t1) or (g17026.t1) or (g8062.t1) or (g8626.t1) or (g12770.t1) or (g10322.t1) or (g11767.t1) or (g11123.t1) or (g11613.t1) or (g11608.t2) or (g10992.t1) or (g15151.t1) or (g16826.t1) or (g18973.t1) or (g10401.t1) or (g11595.t1) or (g11654.t1) or (g9647.t1) or (g13082.t1) or (g5510.t1) or (g16824.t1) or (g6330.t1) or (g10394.t1) or (g12312.t1) or (g12171.t1) or (g8637.t1) or (g15023.t1) or (g11608.t3) or (g12110.t1) or (g11608.t1) or (g8021.t1) or (g8912.t1) or (g3333.t1) or (g17072.t1) or (g15147.t1) or (g8022.t1) or (g7194.t1) or (g6885.t1) or (g12792.t1) or (g7990.t1) or (g3948.t1) or (g16823.t1) or (g6329.t1) or (g17193.t1) or (g16372.t1) or (g7321.t1) or (g17076.t1) or (g8000.t1) or (g11126.t1) or (g9168.t1) or (g13658.t1) or (g11629.t1) or (g8622.t1) or (g16825.t1) or (g6774.t1) or (g11807.t1) or (g12355.t1) or (g9698.t1) or (g11639.t1) or (g12271.t1) or (g11349.t1) or (g7319.t1) or (g9098.t1) or (g5649.t1) or (g10326.t1) or (g13087.t1) or (g6371.t2) or (g7996.t1) or (g6371.t1) or (g11633.t1) or (g12999.t1) or (g4493.t1) or (g13059.t1) or (g7322.t1) or (g10392.t1) or (g10320.t1) or (g4037.t1) or (g15156.t1) or (g8001.t1) or (g8056.t1) or (g11625.t1) or (g17071.t1) or (g10037.t1) or (g15584.t1) or (g4040.t1) or (g12573.t1) or (g11108.t1) or (g11999.t1) or (g6361.t1) or (g12304.t1).
- 1-16:0-2-lysophosphatidylcholine + palmitoyl-CoA <=> coenzyme A + 1,2-dipalmitoyl-phosphatidylcholine in the cytosol. acyl-CoA:lyso-phosphatidylcholine acyltransferase, encoded by (g16585.t1) or (g4327.t1) or (g6168.t1) or (g9473.t1).

L-threonine degradation I
- L-threonine <=> H2O + (2Z)-2-aminobut-2-enoate + H+ in the cytosol. threonine deaminase, encoded by (g8503.t1) or (g8684.t1).

hypoglycin biosynthesis
- L-threonine <=> H2O + (2Z)-2-aminobut-2-enoate + H+ in the cytosol. threonine deaminase, encoded by (g8503.t1) or (g8684.t1).
- hypoglycin A + glutathione => L-cysteinyl-glycine + hypoglycin B in the cytosol. hypoglycin A gamma-glutamyl transpeptidase, encoded by g8263.t1.

L-serine degradation
- L-serine => 2-aminoprop-2-enoate + H2O in the cytosol. L-serine ammonia-lyase, encoded by (g4726.t1) or (g8684.t1).

L-cysteine degradation II
- L-cysteine => 2-aminoprop-2-enoate + hydrogen sulfide in the cytosol. cystathionine gamma-lyase, encoded by (g13617.t1) or (g12828.t1) or (g16802.t1) or (g18321.t1) or (g14379.t1).

sterol:steryl ester interconversion (yeast)
- lanosteryl oleate + H2O => lanosterol + oleate + H+ in the cytosol. lanosterol esterase, encoded by (g17237.t1) or (g3953.t2) or (g3953.t1).
- H2O + ergosteryl oleate => ergosterol + H+ + oleate in the cytosol. ergosterol esterase, encoded by (g17237.t1) or (g3953.t2) or (g3953.t1).

protein O-[N-acetyl]-glucosylation
- a [glycoprotein]-(L-serine/L-threonine) + UDP-N-acetyl-α-D-glucosamine => H+ + UDP + an N-acetyl-β-D-glucosaminyl-[glycoprotein] in the cytosol. UDP-N-acetylglucosamine:glycoprotein β-N-acetylglucosaminyltransferase, encoded by (g10967.t1) or (g12329.t1) or (g11417.t1) or (g8354.t1) or (g5092.t1) or (g10615.t1) or (g6878.t1) or (g15297.t1) or (g16902.t1) or (g14025.t1) or (g4500.t1) or (g4675.t2) or (g4675.t3) or (g4675.t1) or (g4635.t1) or (g4636.t2) or (g4636.t1) or (g8730.t1) or (g8730.t2) or (g4501.t1) or (g8986.t1) or (g13999.t1) or (g9934.t1).

sphingolipid biosynthesis (mammals)
- a phosphatidylcholine + a sphingosine ceramide => a 1,2-diacyl-sn-glycerol + an N-acyl-sphingosylphosphorylcholine in the cytosol. sphingomyelin synthase, encoded by g3997.t1.
- an N-acyl-sphingosylphosphorylcholine + H2O => a sphingosine ceramide + H+ + phosphocholine in the cytosol. Sphingomyelin cholinephosphohydrolase, encoded by g4422.t1.

sphingomyelin metabolism
- a phosphatidylcholine + a sphingosine ceramide => a 1,2-diacyl-sn-glycerol + an N-acyl-sphingosylphosphorylcholine in the cytosol. sphingomyelin synthase, encoded by g3997.t1.
- an N-acyl-sphingosylphosphorylcholine + H2O => a sphingosine ceramide + H+ + phosphocholine in the cytosol. Sphingomyelin cholinephosphohydrolase, encoded by g4422.t1.

luteolin triglucuronide degradation
- 2 luteolin 7-O-β-D-diglucuronide + hydrogen peroxide => 2 a radical of luteolin-7-O-diglucuronide + 2 H2O in the cytosol. luteolin-7-O-diglucuronide peroxidase, encoded by (g7799.t1) or (g18225.t1) or (g17493.t1) or (g3371.t1) or (g17214.t1) or (g7963.t1) or (g11419.t1) or (g8767.t1) or (g17465.t1) or (g5801.t1) or (g11177.t1) or (g10525.t1) or (g17405.t1) or (g14589.t1) or (g14994.t1) or (g11555.t1) or (g17018.t1) or (g4060.t1) or (g15122.t1) or (g11917.t1) or (g4217.t1) or (g11134.t1) or (g10313.t1) or (g13066.t1) or (g16837.t1) or (g13062.t1) or (g13062.t2) or (g13450.t2) or (g13451.t1) or (g13450.t1) or (g10147.t1) or (g18333.t1) or (g10978.t2) or (g10978.t1) or (g7271.t1) or (g8079.t1) or (g11119.t1) or (g15027.t2) or (g13109.t1) or (g13109.t2) or (g11480.t1) or (g11479.t1) or (g3446.t2) or (g3446.t1) or (g17619.t1) or (g8163.t1) or (g10012.t1) or (g12704.t1) or (g17620.t1) or (g6246.t1) or (g13441.t1) or (g12658.t2) or (g12658.t1) or (g16996.t1) or (g19111.t1) or (g18742.t1) or (g17893.t1) or (g3777.t1) or (g3777.t2) or (g16997.t1) or (g16995.t1) or (g3776.t1) or (g17894.t1) or (g10387.t1) or (g11339.t1) or (g18261.t2) or (g18261.t1) or (g3778.t1) or (g17461.t1) or (g10212.t1) or (g10206.t1) or (g10214.t1) or (g10291.t1) or (g10211.t1) or (g10208.t1) or (g10204.t1) or (g10205.t1) or (g17629.t1) or (g6317.t1) or (g18350.t2) or (g18350.t1) or (g6343.t1) or (g6346.t1) or (g6354.t1) or (g11802.t1) or (g18523.t1) or (g10388.t1) or (g3986.t1) or (g14414.t1) or (g15027.t1) or (g15549.t1) or (g3985.t1) or (g11804.t1) or (g10730.t1) or (g15805.t2) or (g6244.t1) or (g10751.t1) or (g5935.t1) or (g9040.t1) or (g15113.t1) or (g12515.t1) or (g9286.t1) or (g11812.t1) or (g10377.t1) or (g15805.t1) or (g9287.t1) or (g3931.t1) or (g9791.t1) or (g16971.t1).

D-serine degradation
- D-serine => 2-aminoprop-2-enoate + H2O in the cytosol. D-serine ammonia-lyase, encoded by g4726.t1.

nitrate reduction I (denitrification)
- nitrite + a reduced cytochrome c551 + 2 H+ <=> H2O + nitric oxide + an oxidized cytochrome c551 in the extracellular. nitrite reductase (NO-forming), encoded by (g7300.t1) or (g3608.t1).

starch degradation I
- maltose + H2O => 2 D-glucopyranose in the cytosol. alpha-D-Glucoside glucohydrolase, encoded by (g6780.t1) or (g12268.t1) or (g4694.t1) or (g4694.t2) or (g5984.t1).

arachidonate biosynthesis II (bacteria)
- acetyl-CoA + 9 malonyl-CoA + 14 NADPH + 22 H+ => 14 NADP+ + 9 CO2 + arachidonate + 10 coenzyme A + 8 H2O in the cytosol. RXN-16016, no gene assigned.

oleate biosynthesis III (cyanobacteria)
- sn-glycerol 3-phosphate + a stearoyl-[acp] => 1-stearoyl-sn-glycerol 3-phosphate + a holo-[acyl-carrier protein] in the cytosol. glycerol-3-phosphate O-acyltransferase, encoded by (g7059.t1) or (g7545.t1) or (g12649.t1).
- an acyl-[acyl-carrier protein] + 1-stearoyl-sn-glycerol 3-phosphate => a holo-[acyl-carrier protein] + a 1-stearoyl 2-acyl-sn-glycerol 3-phosphate in the cytosol. 1-acylglycerol-3-phosphate O-acyltransferase, encoded by (g8311.t1) or (g9180.t1) or (g8946.t1) or (g3947.t1) or (g11014.t1) or (g17224.t1) or (g9242.t1) or (g16585.t1) or (g3953.t2) or (g3953.t1).

palmitoleate biosynthesis III (cyanobacteria)
- a 1-acyl-sn-glycerol 3-phosphate + palmitoyl-CoA => a 1-acyl-2-palmitoyl-sn-glycerol 3-phosphate + coenzyme A in the cytosol. RXN-16032, encoded by (g11014.t1) or (g3947.t1) or (g8311.t1) or (g9242.t1) or (g9180.t1) or (g8946.t1) or (g17224.t1) or (g16585.t1) or (g3953.t2) or (g3953.t1).

ursodeoxycholate biosynthesis (bacteria)
- chenodeoxycholate + NAD+ => NADH + H+ + 7-oxolithocholate in the cytosol. chenodeoxycholate dehydrogenase, encoded by g10833.t1.
- NADPH + H+ + 7-oxolithocholate => NADP+ + ursodeoxycholate in the cytosol. 7-beta-hydroxysteroid dehydrogenase (NADP+), encoded by g10833.t1.

alpha-linolenate biosynthesis I (plants and red algae)
- a [glycerolipid]-linoleate + 2 a ferrocytochrome b5 + oxygen + 2 H+ => a [glycerolipid]-α-linolenate + 2 a ferricytochrome b5 + 2 H2O in the cytosol. linolenoyl-lipid 15-desaturase, encoded by (g16423.t1) or (g4556.t1).
- 2 a reduced ferredoxin [iron-sulfur] cluster + a [glycerolipid]-linoleate + oxygen + 2 H+ => 2 an oxidized ferredoxin [iron-sulfur] cluster + a [glycerolipid]-α-linolenate + 2 H2O in the cytosol. linolenoyl-lipid 15-desaturase, encoded by (g16423.t1) or (g4556.t1).

(7Z,10Z,13Z)-hexadecatrienoate biosynthesis
- a [glycerolipid]-(7Z,10Z)-hexadecadienoate + oxygen + 2 a reduced ferredoxin [iron-sulfur] cluster + 2 H+ => 2 H2O + 2 an oxidized ferredoxin [iron-sulfur] cluster + a [glycerolipid]-(7Z,10Z,13Z)-hexadecatrienoate in the cytosol. (7Z,10Z)-hexadecadienoyl-lipid 13-desaturase, encoded by (g16423.t1) or (g4556.t1).

stearidonate biosynthesis (cyanobacteria)
- 2 a reduced ferredoxin [iron-sulfur] cluster + a 1-γ-linolenoyl 2-acyl-sn-glycerol 3-phosphate + 2 H+ + oxygen => 2 an oxidized ferredoxin [iron-sulfur] cluster + a 1-stearidonoyl 2-acyl-sn-glycerol 3-phosphate + 2 H2O in the cytosol. γ-linolenoyl-lipid 15-desaturase, encoded by (g16423.t1) or (g4556.t1).

alpha-linolenate biosynthesis II (cyanobacteria)
- 2 a reduced ferredoxin [iron-sulfur] cluster + 2 H+ + a 1-linoleoyl 2-acyl-sn-glycerol 3-phosphate + oxygen => 2 H2O + 2 an oxidized ferredoxin [iron-sulfur] cluster + a 1-α-linolenoyl 2-acyl-sn-glycerol 3-phosphate in the cytosol. linoleoyl-lipid 15-desaturase, encoded by (g16423.t1) or (g4556.t1).

(4Z,7Z,10Z,13Z,16Z)-docosa-4,7,10,13,16-pentaenoate biosynthesis II (4-desaturase)
- 3-oxo adrenoyl-CoA + NADPH + H+ => (3R)-hydroxy-adrenoyl-CoA + NADP+ in the cytosol. 3-oxo-arachidoyl-CoA reductase, encoded by (g4389.t1) or (g5421.t1).
- (3R)-hydroxy-adrenoyl-CoA => trans-adre-2-enoyl-CoA + H2O in the cytosol. RXN-16113, encoded by (g16356.t1) or (g8153.t1).

resolvin D biosynthesis
- H2O + a [glycerolipid]-docosahexaenoate => H+ + docosahexaenoate + a glycerolipid in the cytosol. phospholipase A2, encoded by (g3953.t2) or (g3953.t1) or (g9180.t1) or (g4217.t1) or (g14090.t1) or (g16790.t1) or (g8946.t1) or (g3725.t1) or (g17073.t1) or (g10476.t1) or (g12185.t1) or (g13327.t1) or (g5348.t1) or (g17026.t1) or (g8062.t1) or (g8626.t1) or (g12770.t1) or (g10322.t1) or (g11767.t1) or (g11123.t1) or (g11613.t1) or (g11608.t2) or (g10992.t1) or (g15151.t1) or (g16826.t1) or (g18973.t1) or (g10401.t1) or (g11595.t1) or (g11654.t1) or (g9647.t1) or (g13082.t1) or (g5510.t1) or (g16824.t1) or (g6330.t1) or (g10394.t1) or (g12312.t1) or (g12171.t1) or (g8637.t1) or (g15023.t1) or (g11608.t3) or (g12110.t1) or (g11608.t1) or (g8021.t1) or (g8912.t1) or (g3333.t1) or (g17072.t1) or (g15147.t1) or (g8022.t1) or (g7194.t1) or (g6885.t1) or (g12792.t1) or (g7990.t1) or (g3948.t1) or (g16823.t1) or (g6329.t1) or (g17193.t1) or (g16372.t1) or (g7321.t1) or (g17076.t1) or (g8000.t1) or (g11126.t1) or (g9168.t1) or (g13658.t1) or (g11629.t1) or (g8622.t1) or (g16825.t1) or (g6774.t1) or (g11807.t1) or (g12355.t1) or (g9698.t1) or (g11639.t1) or (g12271.t1) or (g11349.t1) or (g7319.t1) or (g9098.t1) or (g5649.t1) or (g10326.t1) or (g13087.t1) or (g6371.t2) or (g7996.t1) or (g6371.t1) or (g11633.t1) or (g12999.t1) or (g4493.t1) or (g13059.t1) or (g7322.t1) or (g10392.t1) or (g10320.t1) or (g4037.t1) or (g15156.t1) or (g8001.t1) or (g8056.t1) or (g11625.t1) or (g17071.t1) or (g10037.t1) or (g15584.t1) or (g4040.t1) or (g12573.t1) or (g11108.t1) or (g11999.t1) or (g6361.t1) or (g12304.t1).

aspirin triggered resolvin D biosynthesis
- H2O + a [glycerolipid]-docosahexaenoate => H+ + docosahexaenoate + a glycerolipid in the cytosol. phospholipase A2, encoded by (g3953.t2) or (g3953.t1) or (g9180.t1) or (g4217.t1) or (g14090.t1) or (g16790.t1) or (g8946.t1) or (g3725.t1) or (g17073.t1) or (g10476.t1) or (g12185.t1) or (g13327.t1) or (g5348.t1) or (g17026.t1) or (g8062.t1) or (g8626.t1) or (g12770.t1) or (g10322.t1) or (g11767.t1) or (g11123.t1) or (g11613.t1) or (g11608.t2) or (g10992.t1) or (g15151.t1) or (g16826.t1) or (g18973.t1) or (g10401.t1) or (g11595.t1) or (g11654.t1) or (g9647.t1) or (g13082.t1) or (g5510.t1) or (g16824.t1) or (g6330.t1) or (g10394.t1) or (g12312.t1) or (g12171.t1) or (g8637.t1) or (g15023.t1) or (g11608.t3) or (g12110.t1) or (g11608.t1) or (g8021.t1) or (g8912.t1) or (g3333.t1) or (g17072.t1) or (g15147.t1) or (g8022.t1) or (g7194.t1) or (g6885.t1) or (g12792.t1) or (g7990.t1) or (g3948.t1) or (g16823.t1) or (g6329.t1) or (g17193.t1) or (g16372.t1) or (g7321.t1) or (g17076.t1) or (g8000.t1) or (g11126.t1) or (g9168.t1) or (g13658.t1) or (g11629.t1) or (g8622.t1) or (g16825.t1) or (g6774.t1) or (g11807.t1) or (g12355.t1) or (g9698.t1) or (g11639.t1) or (g12271.t1) or (g11349.t1) or (g7319.t1) or (g9098.t1) or (g5649.t1) or (g10326.t1) or (g13087.t1) or (g6371.t2) or (g7996.t1) or (g6371.t1) or (g11633.t1) or (g12999.t1) or (g4493.t1) or (g13059.t1) or (g7322.t1) or (g10392.t1) or (g10320.t1) or (g4037.t1) or (g15156.t1) or (g8001.t1) or (g8056.t1) or (g11625.t1) or (g17071.t1) or (g10037.t1) or (g15584.t1) or (g4040.t1) or (g12573.t1) or (g11108.t1) or (g11999.t1) or (g6361.t1) or (g12304.t1).

aspirin triggered resolvin E biosynthesis
- a [glycerolipid]-icosapentaenoate + H2O => a glycerolipid + icosapentaenoate + H+ in the cytosol. phospholipase A2, encoded by (g3953.t2) or (g3953.t1) or (g9180.t1) or (g4217.t1) or (g14090.t1) or (g16790.t1) or (g8946.t1) or (g3725.t1) or (g17073.t1) or (g10476.t1) or (g12185.t1) or (g13327.t1) or (g5348.t1) or (g17026.t1) or (g8062.t1) or (g8626.t1) or (g12770.t1) or (g10322.t1) or (g11767.t1) or (g11123.t1) or (g11613.t1) or (g11608.t2) or (g10992.t1) or (g15151.t1) or (g16826.t1) or (g18973.t1) or (g10401.t1) or (g11595.t1) or (g11654.t1) or (g9647.t1) or (g13082.t1) or (g5510.t1) or (g16824.t1) or (g6330.t1) or (g10394.t1) or (g12312.t1) or (g12171.t1) or (g8637.t1) or (g15023.t1) or (g11608.t3) or (g12110.t1) or (g11608.t1) or (g8021.t1) or (g8912.t1) or (g3333.t1) or (g17072.t1) or (g15147.t1) or (g8022.t1) or (g7194.t1) or (g6885.t1) or (g12792.t1) or (g7990.t1) or (g3948.t1) or (g16823.t1) or (g6329.t1) or (g17193.t1) or (g16372.t1) or (g7321.t1) or (g17076.t1) or (g8000.t1) or (g11126.t1) or (g9168.t1) or (g13658.t1) or (g11629.t1) or (g8622.t1) or (g16825.t1) or (g6774.t1) or (g11807.t1) or (g12355.t1) or (g9698.t1) or (g11639.t1) or (g12271.t1) or (g11349.t1) or (g7319.t1) or (g9098.t1) or (g5649.t1) or (g10326.t1) or (g13087.t1) or (g6371.t2) or (g7996.t1) or (g6371.t1) or (g11633.t1) or (g12999.t1) or (g4493.t1) or (g13059.t1) or (g7322.t1) or (g10392.t1) or (g10320.t1) or (g4037.t1) or (g15156.t1) or (g8001.t1) or (g8056.t1) or (g11625.t1) or (g17071.t1) or (g10037.t1) or (g15584.t1) or (g4040.t1) or (g12573.t1) or (g11108.t1) or (g11999.t1) or (g6361.t1) or (g12304.t1).

ricinoleate biosynthesis
- ricinoleoyl-CoA + a glycerolipid <=> a [glycerolipid]-ricinoleate + coenzyme A in the cytosol. lysophospholipid ricinoloyltransferase, encoded by (g16585.t1) or (g4327.t1) or (g6168.t1) or (g9473.t1).
- a glycerolipid + oleoyl-CoA <=> a [glycerolipid]-oleate + coenzyme A in the cytosol. lysophospholipid oleoyltransferase, encoded by (g16585.t1) or (g4327.t1) or (g6168.t1) or (g9473.t1).

chondroitin biosynthesis
- UDP-α-D-glucuronate + a [protein]-3-O-(β-D-GalNAc-(1→4)-β-D-GlcA-(1→3)-β-D-Gal-(1→3)-β-D-Gal-(1→4)-β-D-Xyl)-L-serine => H+ + UDP + a [protein]-3-O-(β-D-GlcA-(1→3)-β-D-GalNAc-(1→4)-β-D-GlcA-(1→3)-β-D-Gal-(1→3)-β-D-Gal-(1→4)-β-D-Xyl)-L-serine in the cytosol. N-acetylgalactosaminyl-proteoglycan 3-β-glucuronosyltransferase, encoded by g14258.t1.
- UDP-N-acetyl-α-D-galactosamine + a [protein]-3-O-(β-D-GlcA-(1→3)-β-D-GalNAc-(1→4)-β-D-GlcA-(1→3)-β-D-Gal-(1→3)-β-D-Gal-(1→4)-β-D-Xyl)-L-serine => H+ + UDP + a [protein]-3-O-(β-D-GalNAc-(1→4)-β-D-GlcA-(1→3)-β-D-GalNAc-(1→4)-β-D-GlcA-(1→3)-β-D-Gal-(1→3)-β-D-Gal-(1→4)-β-D-Xyl)-L-serine in the cytosol. glucuronosyl-N-acetylgalactosaminyl-proteoglycan 4-β-N-acetylgalactosaminyltransferase, encoded by g14258.t1.

bacterial bioluminescence
- a long-chain acyl-CoA + H2O => a long-chain fatty acid + coenzyme A + H+ in the cytosol. long-chain acyl-CoA hydrolase, encoded by (g8629.t1) or (g8210.t1).
- FMNH2 + NAD+ <=> 2 H+ + FMN + NADH in the cytosol. FMNH2:NAD+ oxidoreductase, encoded by (g16237.t1) or (g8924.t1) or (g3847.t1).

hyaluronan degradation
- 3-(4-deoxy-β-D-gluc-4-enuronosyl)-N-acetyl-D-glucosamine + H2O => N-Acetyl-D-glucosamine + 4-deoxy-L-threo-hex-4-enopyranuronate in the cytosol. unsaturated hyaluronan disaccharide hydrolase, encoded by (g7658.t3) or (g7658.t2) or (g7658.t1).

protein N-glycosylation (Haloferax volcanii)
- ω-saturated C55 dolichol phosphate + GDP-α-D-mannose => GDP + β-D-mannosyl-(C55 ω-saturated dolichyl phosphate) in the cytosol. dolichyl phosphate mannosyltransferase, encoded by (g6816.t1) or (g11500.t1).

L-cysteine biosynthesis II (tRNA-dependent)
- an L-cysteinyl-[tRNACys] + H2O => L-cysteine + a tRNACys + H+ in the cytosol. aminoacyl-tRNA hydrolase, encoded by (g18644.t1) or (g6366.t1) or (g4572.t1) or (g3880.t1).

tRNA-uridine 2-thiolation (mammalian mitochondria)
- a 5-taurinomethyluridine in tRNA + ATP + a [3-mercaptopyruvate sulfurtransferase]-S-sulfanyl-L-cysteine + a reduced electron acceptor => a 5-taurinomethyl-2-thiouridine in tRNA + AMP + diphosphate + an oxidized electron acceptor + H+ + a [3-mercaptopyruvate sulfurtransferase]-L-cysteine in the cytosol. RXN-16821, encoded by (g8010.t1) or (g17558.t1).
- an [L-cysteine desulfurase]-L-cysteine + L-cysteine => an [L-cysteine desulfurase]-S-sulfanyl-L-cysteine + L-alanine in the cytosol. L-cysteine:[protein cysteine] sulfurtransferase, encoded by (g5904.t1) or (g10378.t1) or (g14379.t1) or (g15803.t1) or (g15803.t2) or (g7234.t1) or (g7599.t1).

actinomycin D biosynthesis
- 3 oxygen + 4 3-hydroxy-4-methyl-anthranilate pentapeptide lactone => 6 H2O + 2 actinomycin D in the cytosol. phenoxazinone synthase, encoded by (g18850.t1) or (g10482.t1) or (g11098.t1).

echinomycin and triostin A biosynthesis
- quinoxaline-2-carboxyl adenylate + a holo-[acyl-carrier protein] => a quinoxaline-2-carboxyl-[acyl-carrier protein] + AMP + H+ in the cytosol. RXN-17155, encoded by (g7911.t1) or (g3783.t1).

chlorophyll a degradation II
- 2 a reduced ferredoxin [iron-sulfur] cluster + pheophorbide a + 2 H+ + oxygen => epoxypheophorbide a + H2O + 2 an oxidized ferredoxin [iron-sulfur] cluster in the cytosol. pheophorbide a oxygenase, encoded by (g4277.t1) or (g18954.t1) or (g18953.t1) or (g14625.t1) or (g3338.t1).
- 2 a reduced ferredoxin [iron-sulfur] cluster + red chlorophyll catabolite + 2 H+ => primary fluorescent chlorophyll catabolite + 2 an oxidized ferredoxin [iron-sulfur] cluster in the cytosol. RCC reductase, encoded by g10932.t1.

sesamin biosynthesis
- 4 coniferyl alcohol + oxygen => 4 coniferyl alcohol radical + 2 H2O in the cytosol. RXN-17351, encoded by g11304.t1.
- hydrogen peroxide + 2 coniferyl alcohol => 2 coniferyl alcohol radical + 2 H2O in the cytosol. peroxidase, encoded by (g6354.t1) or (g17620.t1) or (g18333.t1) or (g17493.t1) or (g17629.t1) or (g3371.t1) or (g11802.t1) or (g10147.t1) or (g10313.t1) or (g17465.t1) or (g14589.t1) or (g16837.t1) or (g13450.t2) or (g13451.t1) or (g13450.t1) or (g12658.t2) or (g12658.t1) or (g3446.t2) or (g3446.t1) or (g13109.t1) or (g13109.t2) or (g18523.t1) or (g12704.t1) or (g10012.t1) or (g17619.t1) or (g8163.t1) or (g7799.t1) or (g18225.t1) or (g17214.t1) or (g7963.t1) or (g11419.t1) or (g8767.t1) or (g5801.t1) or (g11177.t1) or (g10525.t1) or (g17405.t1) or (g14994.t1) or (g11555.t1) or (g17018.t1) or (g4060.t1) or (g15122.t1) or (g11917.t1) or (g4217.t1) or (g11134.t1) or (g13066.t1) or (g13062.t1) or (g13062.t2) or (g10978.t2) or (g10978.t1) or (g7271.t1) or (g8079.t1) or (g11119.t1) or (g15027.t2) or (g11480.t1) or (g11479.t1) or (g6246.t1) or (g13441.t1) or (g16996.t1) or (g19111.t1) or (g18742.t1) or (g17893.t1) or (g3777.t1) or (g3777.t2) or (g16997.t1) or (g16995.t1) or (g3776.t1) or (g17894.t1) or (g10387.t1) or (g11339.t1) or (g18261.t2) or (g18261.t1) or (g3778.t1) or (g17461.t1) or (g10212.t1) or (g10206.t1) or (g10214.t1) or (g10291.t1) or (g10211.t1) or (g10208.t1) or (g10204.t1) or (g10205.t1) or (g6317.t1) or (g18350.t2) or (g18350.t1) or (g6343.t1) or (g6346.t1) or (g10388.t1) or (g3986.t1) or (g14414.t1) or (g15027.t1) or (g15549.t1) or (g3985.t1) or (g11804.t1) or (g10730.t1) or (g15805.t2) or (g6244.t1) or (g10751.t1) or (g5935.t1) or (g9040.t1) or (g15113.t1) or (g12515.t1) or (g9286.t1) or (g11812.t1) or (g10377.t1) or (g15805.t1) or (g9287.t1) or (g3931.t1) or (g9791.t1) or (g16971.t1).

justicidin B biosynthesis
- 4 coniferyl alcohol + oxygen => 4 coniferyl alcohol radical + 2 H2O in the cytosol. RXN-17351, encoded by g11304.t1.
- hydrogen peroxide + 2 coniferyl alcohol => 2 coniferyl alcohol radical + 2 H2O in the cytosol. peroxidase, encoded by (g6354.t1) or (g17620.t1) or (g18333.t1) or (g17493.t1) or (g17629.t1) or (g3371.t1) or (g11802.t1) or (g10147.t1) or (g10313.t1) or (g17465.t1) or (g14589.t1) or (g16837.t1) or (g13450.t2) or (g13451.t1) or (g13450.t1) or (g12658.t2) or (g12658.t1) or (g3446.t2) or (g3446.t1) or (g13109.t1) or (g13109.t2) or (g18523.t1) or (g12704.t1) or (g10012.t1) or (g17619.t1) or (g8163.t1) or (g7799.t1) or (g18225.t1) or (g17214.t1) or (g7963.t1) or (g11419.t1) or (g8767.t1) or (g5801.t1) or (g11177.t1) or (g10525.t1) or (g17405.t1) or (g14994.t1) or (g11555.t1) or (g17018.t1) or (g4060.t1) or (g15122.t1) or (g11917.t1) or (g4217.t1) or (g11134.t1) or (g13066.t1) or (g13062.t1) or (g13062.t2) or (g10978.t2) or (g10978.t1) or (g7271.t1) or (g8079.t1) or (g11119.t1) or (g15027.t2) or (g11480.t1) or (g11479.t1) or (g6246.t1) or (g13441.t1) or (g16996.t1) or (g19111.t1) or (g18742.t1) or (g17893.t1) or (g3777.t1) or (g3777.t2) or (g16997.t1) or (g16995.t1) or (g3776.t1) or (g17894.t1) or (g10387.t1) or (g11339.t1) or (g18261.t2) or (g18261.t1) or (g3778.t1) or (g17461.t1) or (g10212.t1) or (g10206.t1) or (g10214.t1) or (g10291.t1) or (g10211.t1) or (g10208.t1) or (g10204.t1) or (g10205.t1) or (g6317.t1) or (g18350.t2) or (g18350.t1) or (g6343.t1) or (g6346.t1) or (g10388.t1) or (g3986.t1) or (g14414.t1) or (g15027.t1) or (g15549.t1) or (g3985.t1) or (g11804.t1) or (g10730.t1) or (g15805.t2) or (g6244.t1) or (g10751.t1) or (g5935.t1) or (g9040.t1) or (g15113.t1) or (g12515.t1) or (g9286.t1) or (g11812.t1) or (g10377.t1) or (g15805.t1) or (g9287.t1) or (g3931.t1) or (g9791.t1) or (g16971.t1).

matairesinol biosynthesis
- 4 coniferyl alcohol + oxygen => 4 coniferyl alcohol radical + 2 H2O in the cytosol. RXN-17351, encoded by g11304.t1.
- hydrogen peroxide + 2 coniferyl alcohol => 2 coniferyl alcohol radical + 2 H2O in the cytosol. peroxidase, encoded by (g6354.t1) or (g17620.t1) or (g18333.t1) or (g17493.t1) or (g17629.t1) or (g3371.t1) or (g11802.t1) or (g10147.t1) or (g10313.t1) or (g17465.t1) or (g14589.t1) or (g16837.t1) or (g13450.t2) or (g13451.t1) or (g13450.t1) or (g12658.t2) or (g12658.t1) or (g3446.t2) or (g3446.t1) or (g13109.t1) or (g13109.t2) or (g18523.t1) or (g12704.t1) or (g10012.t1) or (g17619.t1) or (g8163.t1) or (g7799.t1) or (g18225.t1) or (g17214.t1) or (g7963.t1) or (g11419.t1) or (g8767.t1) or (g5801.t1) or (g11177.t1) or (g10525.t1) or (g17405.t1) or (g14994.t1) or (g11555.t1) or (g17018.t1) or (g4060.t1) or (g15122.t1) or (g11917.t1) or (g4217.t1) or (g11134.t1) or (g13066.t1) or (g13062.t1) or (g13062.t2) or (g10978.t2) or (g10978.t1) or (g7271.t1) or (g8079.t1) or (g11119.t1) or (g15027.t2) or (g11480.t1) or (g11479.t1) or (g6246.t1) or (g13441.t1) or (g16996.t1) or (g19111.t1) or (g18742.t1) or (g17893.t1) or (g3777.t1) or (g3777.t2) or (g16997.t1) or (g16995.t1) or (g3776.t1) or (g17894.t1) or (g10387.t1) or (g11339.t1) or (g18261.t2) or (g18261.t1) or (g3778.t1) or (g17461.t1) or (g10212.t1) or (g10206.t1) or (g10214.t1) or (g10291.t1) or (g10211.t1) or (g10208.t1) or (g10204.t1) or (g10205.t1) or (g6317.t1) or (g18350.t2) or (g18350.t1) or (g6343.t1) or (g6346.t1) or (g10388.t1) or (g3986.t1) or (g14414.t1) or (g15027.t1) or (g15549.t1) or (g3985.t1) or (g11804.t1) or (g10730.t1) or (g15805.t2) or (g6244.t1) or (g10751.t1) or (g5935.t1) or (g9040.t1) or (g15113.t1) or (g12515.t1) or (g9286.t1) or (g11812.t1) or (g10377.t1) or (g15805.t1) or (g9287.t1) or (g3931.t1) or (g9791.t1) or (g16971.t1).

phycoerythrobilin biosynthesis II
- 3 oxygen + 6 a reduced ferredoxin [iron-sulfur] cluster + 8 H+ + ferroheme b => biliverdin-IX-α + Fe2+ + carbon monoxide + 6 an oxidized ferredoxin [iron-sulfur] cluster + 3 H2O in the cytosol. heme oxygenase, encoded by g4622.t1.

phycocyanobilin biosynthesis
- 3 oxygen + 6 a reduced ferredoxin [iron-sulfur] cluster + 8 H+ + ferroheme b => biliverdin-IX-α + Fe2+ + carbon monoxide + 6 an oxidized ferredoxin [iron-sulfur] cluster + 3 H2O in the cytosol. heme oxygenase, encoded by g4622.t1.

phycoviolobilin biosynthesis
- 3 oxygen + 6 a reduced ferredoxin [iron-sulfur] cluster + 8 H+ + ferroheme b => biliverdin-IX-α + Fe2+ + carbon monoxide + 6 an oxidized ferredoxin [iron-sulfur] cluster + 3 H2O in the cytosol. heme oxygenase, encoded by g4622.t1.

phytochromobilin biosynthesis
- 3 oxygen + 6 a reduced ferredoxin [iron-sulfur] cluster + 8 H+ + ferroheme b => biliverdin-IX-α + Fe2+ + carbon monoxide + 6 an oxidized ferredoxin [iron-sulfur] cluster + 3 H2O in the cytosol. heme oxygenase, encoded by g4622.t1.

heme degradation II
- 3 oxygen + 6 a reduced ferredoxin [iron-sulfur] cluster + 8 H+ + ferroheme b => biliverdin-IX-α + Fe2+ + carbon monoxide + 6 an oxidized ferredoxin [iron-sulfur] cluster + 3 H2O in the cytosol. heme oxygenase, encoded by g4622.t1.

acetone degradation I (to methylglyoxal)
- a reduced [NADPH-hemoprotein reductase] + oxygen + acetone => acetol + H2O + an oxidized [NADPH-hemoprotein reductase] in the cytosol. aromatase, encoded by (g14450.t1) or (g5981.t1) or (g6801.t1) or (g11939.t2) or (g5376.t1) or (g12821.t1) or (g11939.t1).
- a reduced [NADPH-hemoprotein reductase] + acetol + oxygen => 1,1-dihydroxypropan-2-one + H2O + an oxidized [NADPH-hemoprotein reductase] in the cytosol. aromatase, encoded by (g5981.t1) or (g14450.t1) or (g6801.t1) or (g11939.t2) or (g5376.t1) or (g12821.t1) or (g11939.t1).